Organism: Magnolia biondii
Source: MapMan bin assignment (PLAZA 5.0)

DOM34-HBS1 aberrant detection complex (2):
MBI06_g17218_MAGBIO, MBI11_g04280_MAGBIO

Ribosome-associated (RQC) complex (3):
MBI19_g32689_MAGBIO, MBI11_g13783_MAGBIO, MBI03_g13043_MAGBIO

Peptidyl-tRNA hydrolase (1):
MBI04_g46545_MAGBIO

MapMan bin: Protein biosynthesis > mRNA quality control > NGD No-Go Decay
Identifier: 17.3.3
Parent bin: Protein biosynthesis > mRNA quality control
Child terms with annotated genes: Protein biosynthesis > mRNA quality control > NGD No-Go Decay > DOM34-HBS1 aberrant mRNA detection complex (2); Protein biosynthesis > mRNA quality control > NGD No-Go Decay > Ribosome-associated Quality Control (RQC) complex (3); Protein biosynthesis > mRNA quality control > NGD No-Go Decay > peptidyl-tRNA hydrolase (VMS1) (1)
